Organism: Fonsecaea pedrosoi CBS 271.37. Proteins placed by automatic annotation (unreviewed entries).

Sub-pathway: CO(2) and NH(3) from urea (urease route)
Step 1 of 1: urease (EC 3.5.1.5). Genes: Z517_11784 (A0A0D2G2Q6)
  urea + 2 H2O + H(+) = hydrogencarbonate + 2 NH4(+) [RHEA:20557]

Pathway: urea degradation (nitrogen metabolism) in Fonsecaea pedrosoi CBS 271.37.
